A KEGG organism pathway
Organism: Athene noctua (little owl) (Eukaryotes > Animals > Birds > Strigiformes)
Projected from a reference pathway through KEGG orthologs, so not all of it need apply to this organism.
Only part of this genome's gene assignments is listed here.

## Reactions
* Phenylpyruvate <=> L-Phenylalanine. L-Phenylalanine + 2-Oxoglutarate <=> Phenylpyruvate + L-Glutamate (R00694, EC 2.6.1.1, 2.6.1.5). Catalysed by tyrosine aminotransferase: TAT (141963899); aspartate aminotransferase, mitochondrial: GOT2 (141963779).
* 3-(4-Hydroxyphenyl)pyruvate <=> L-Tyrosine. L-Tyrosine + 2-Oxoglutarate <=> 3-(4-Hydroxyphenyl)pyruvate + L-Glutamate (R00734, EC 2.6.1.1, 2.6.1.5). Catalysed by tyrosine aminotransferase: TAT; aspartate aminotransferase, mitochondrial: GOT2.

The pathway described above: Phenylalanine, tyrosine and tryptophan biosynthesis - Athene noctua (little owl)
KEGG pathway anoc00400
Class: Metabolism > Amino acid metabolism
